L-proline degradation into L-glutamate in Escherichia coli

Class: Amino-acid degradation. Proteins placed by automatic annotation (unreviewed entries).

Sub-pathway: L-glutamate from L-proline
Step 2 of 2: L-glutamate gamma-semialdehyde dehydrogenase (EC 1.2.1.88); proline dehydrogenase (EC 1.5.5.2). Genes: PUTA (Q59426)
  L-glutamate 5-semialdehyde + NAD(+) + H2O = L-glutamate + NADH + 2 H(+) [RHEA:30235]
  L-proline + a quinone = (S)-1-pyrroline-5-carboxylate + a quinol + H(+) [RHEA:23784]
